Organism: Peteryoungia ipomoeae. Proteins placed by automatic annotation (unreviewed entries).

Sub-pathway: thiamine phosphate from 4-amino-2-methyl-5-diphosphomethylpyrimidine and 4-methyl-5-(2-phosphoethyl)-thiazole
Step 1 of 1: thiamine phosphate synthase (EC 2.5.1.3). Genes: FAA97_12955 (A0A4S8NZ53)
  2-[(2R,5Z)-2-carboxy-4-methylthiazol-5(2H)-ylidene]ethyl phosphate + 4-amino-2-methyl-5-(diphosphooxymethyl)pyrimidine + 2 H(+) = thiamine phosphate + CO2 + diphosphate [RHEA:47844]
  4-methyl-5-(2-phosphooxyethyl)-thiazole + 4-amino-2-methyl-5-(diphosphooxymethyl)pyrimidine + H(+) = thiamine phosphate + diphosphate [RHEA:22328]
  2-(2-carboxy-4-methylthiazol-5-yl)ethyl phosphate + 4-amino-2-methyl-5-(diphosphooxymethyl)pyrimidine + 2 H(+) = thiamine phosphate + CO2 + diphosphate [RHEA:47848]

Not placed at a step:
Member: phosphomethylpyrimidine synthase (EC 4.1.99.17). Genes: thiC (FAA97_12975, A0A4S8NZB9)
  5-amino-1-(5-phospho-beta-D-ribosyl)imidazole + S-adenosyl-L-methionine = 4-amino-2-methyl-5-(phosphooxymethyl)pyrimidine + CO + 5'-deoxyadenosine + formate + L-methionine + 3 H(+) [RHEA:24840]
Member: thiazole synthase (EC 2.8.1.10). Genes: thiG (FAA97_12960, A0A4S8P0S8)
  [ThiS sulfur-carrier protein]-C-terminal-Gly-aminoethanethioate + 2-iminoacetate + 1-deoxy-D-xylulose 5-phosphate = [ThiS sulfur-carrier protein]-C-terminal Gly-Gly + 2-[(2R,5Z)-2-carboxy-4-methylthiazol-5(2H)-ylidene]ethyl phosphate + 2 H2O + H(+) [RHEA:26297]
Other members. Genes: thiD (FAA97_08285, A0A4S8P208), thiO (FAA97_12970, A0A4S8P3C4)

Pathway: thiamine diphosphate biosynthesis (cofactor biosynthesis) in Peteryoungia ipomoeae.
